CTP biosynthesis via salvage pathway in Riemerella columbipharyngis

Class: Pyrimidine metabolism. Proteins placed by automatic annotation (unreviewed entries).

Sub-pathway: CTP from cytidine
Step 1 of 3: uridine/cytidine kinase (EC 2.7.1.48). Genes: SAMN05421544_11055 (A0A1G7D937)
  cytidine + ATP = CMP + ADP + H(+) [RHEA:24674]
  uridine + ATP = UMP + ADP + H(+) [RHEA:16825]
